Regulon: F775_32205 targets
Species: Aegilops tauschii
Database: PlantRegMap
Method: promoter scan with the factor's binding motif, no further support

Genes with the motif in their promoter (517):
EPlATAG00000000003, EPlATAG00000000081, EPlATAG00000000099, EPlATAG00000000356, EPlATAG00000000375, EPlATAG00000000437, EPlATAG00000000524, EPlATAG00000000601, EPlATAG00000000618, EPlATAG00000000674, EPlATAG00000000727, EPlATAG00000000738, EPlATAG00000000750, EPlATAG00000000817, EPlATAG00000001149, EPlATAG00000001237, EPlATAG00000001280, EPlATAG00000001313, EPlATAG00000001563, EPlATAG00000001565, EPlATAG00000001575, EPlATAG00000001635, EPlATAG00000001674, EPlATAG00000001712, EPlATAG00000001719,
EPlATAG00000001850, EPlATAG00000002064, EPlATAG00000002117, EPlATAG00000002264, EPlATAG00000002364, EPlATAG00000002399, EPlATAG00000002452, EPlATAG00000002478, EPlATAG00000002587, EPlATAG00000002764, EPlATAG00000002777, EPlATAG00000002882, EPlATAG00000002959, EPlATAG00000003016, EPlATAG00000003056, EPlATAG00000003099, F775_00023, F775_00117, F775_00134, F775_00217, F775_00282, F775_00290, F775_00411, F775_00428, F775_00501,
F775_00750, F775_00792, F775_00935, F775_00984, F775_01507, F775_01592, F775_01688, F775_01706, F775_01779, F775_01780, F775_01813, F775_01840, F775_01861, F775_01899, F775_01918, F775_01935, F775_01936, F775_02081, F775_02193, F775_02194, F775_02231, F775_02318, F775_02331, F775_02334, F775_02695,
F775_02704, F775_02710, F775_02774, F775_02875, F775_02913, F775_02985, F775_03007, F775_03030, F775_03056, F775_03072, F775_03210, F775_03232, F775_03254, F775_03280, F775_03301, F775_03440, F775_03443, F775_03583, F775_03742, F775_03756, F775_03764, F775_03884, F775_03895, F775_03906, F775_04044,
F775_04101, F775_04138, F775_04210, F775_04251, F775_04312, F775_04479, F775_04488, F775_04495, F775_04501, F775_04570, F775_04580, F775_04587, F775_04773, F775_04838, F775_04970, F775_05167, F775_05194, F775_05263, F775_05444, F775_05492, F775_05525, F775_05639, F775_05699, F775_05761, F775_05822,
F775_06004, F775_06005, F775_06046, F775_06245, F775_06269, F775_06288, F775_06380, F775_06420, F775_06439, F775_06569, F775_06584, F775_06587, F775_06734, F775_07064, F775_07110, F775_07119, F775_07177, F775_07287, F775_07293, F775_07338, F775_07529, F775_07611, F775_07681, F775_07791, F775_07792,
F775_07887, F775_08208, F775_08240, F775_08364, F775_08459, F775_08489, F775_08497, F775_08504, F775_08728, F775_08774, F775_08934, F775_09057, F775_09239, F775_09298, F775_09316, F775_09331, F775_09338, F775_09519, F775_09588, F775_09686, F775_09720, F775_09848, F775_09908, F775_10005, F775_10264,
F775_10302, F775_10598, F775_10733, F775_10781, F775_10884, F775_10945, F775_11108, F775_11119, F775_11209, F775_11227, F775_11267, F775_11284, F775_11347, F775_11359, F775_11494, F775_11556, F775_11615, F775_11643, F775_11814, F775_11866, F775_11905, F775_11967, F775_12043, F775_12120, F775_12126,
F775_12166, F775_12702, F775_12707, F775_12836, F775_13071, F775_13104, F775_13144, F775_13146, F775_13149, F775_13159, F775_13404, F775_13520, F775_13542, F775_13607, F775_13638, F775_13683, F775_13842, F775_13922, F775_13923, F775_13945, F775_14153, F775_14321, F775_14349, F775_14482, F775_14514,
F775_14559, F775_14659, F775_14723, F775_14799, F775_14816, F775_14923, F775_15031, F775_15052, F775_15138, F775_15183, F775_15209, F775_15214, F775_15243, F775_15250, F775_15283, F775_15340, F775_15365, F775_15500, F775_15514, F775_15556, F775_15846, F775_15874, F775_15895, F775_16002, F775_16145,
F775_16238, F775_16356, F775_16376, F775_16377, F775_16467, F775_16568, F775_16587, F775_16761, F775_16908, F775_16918, F775_16941, F775_16974, F775_17003, F775_17018, F775_17062, F775_17076, F775_17235, F775_17277, F775_17655, F775_17685, F775_17731, F775_17868, F775_17895, F775_17919, F775_17921,
F775_17951, F775_18228, F775_18238, F775_18284, F775_18366, F775_18612, F775_18923, F775_18930, F775_19004, F775_19035, F775_19234, F775_19451, F775_19544, F775_19834, F775_19853, F775_19916, F775_19954, F775_20083, F775_20156, F775_20179, F775_20235, F775_20338, F775_20459, F775_20578, F775_20582,
F775_20641, F775_20707, F775_20928, F775_20939, F775_20969, F775_20990, F775_21069, F775_21263, F775_21283, F775_21388, F775_21443, F775_21576, F775_21650, F775_21681, F775_21703, F775_21975, F775_22162, F775_22198, F775_22269, F775_22565, F775_22650, F775_23132, F775_23177, F775_23317, F775_23373,
F775_23419, F775_23460, F775_23570, F775_23597, F775_23602, F775_23834, F775_23872, F775_24215, F775_24284, F775_24332, F775_24334, F775_24342, F775_24376, F775_24388, F775_24391, F775_24507, F775_24640, F775_24763, F775_24795, F775_24810, F775_25069, F775_25490, F775_25566, F775_25759, F775_25772,
F775_25897, F775_25973, F775_25980, F775_26006, F775_26051, F775_26103, F775_26124, F775_26132, F775_26140, F775_26160, F775_26336, F775_26420, F775_26540, F775_26557, F775_26558, F775_26612, F775_26626, F775_26632, F775_26658, F775_26666, F775_26667, F775_26765, F775_26878, F775_26879, F775_26997,
F775_27029, F775_27060, F775_27073, F775_27106, F775_27178, F775_27230, F775_27234, F775_27235, F775_27346, F775_27437, F775_27527, F775_27536, F775_27587, F775_27625, F775_27645, F775_27755, F775_27897, F775_27917, F775_27976, F775_28050, F775_28087, F775_28095, F775_28208, F775_28247, F775_28325,
F775_28439, F775_28647, F775_28650, F775_28686, F775_28788, F775_28877, F775_28882, F775_28886, F775_29055, F775_29105, F775_29201, F775_29272, F775_29312, F775_29450, F775_29486, F775_29512, F775_29562, F775_29572, F775_29614, F775_29761, F775_29796, F775_29812, F775_29970, F775_30002, F775_30072,
F775_30087, F775_30094, F775_30134, F775_30137, F775_30152, F775_30217, F775_30230, F775_30304, F775_30332, F775_30381, F775_30385, F775_30548, F775_30616, F775_30662, F775_30720, F775_30840, F775_30863, F775_30871, F775_30925, F775_30958, F775_30992, F775_31040, F775_31134, F775_31238, F775_31302,
F775_31422, F775_31525, F775_31575, F775_31586, F775_31589, F775_31677, F775_31684, F775_31739, F775_32000, F775_32052, F775_32087, F775_32160, F775_32342, F775_32409, F775_32577, F775_32592, F775_32615, F775_32645, F775_32647, F775_32653, F775_32723, F775_32832, F775_32910, F775_32949, F775_32980,
F775_33151, F775_33217, F775_33232, F775_33236, F775_33278, F775_33296, F775_42252, F775_42320, F775_42366, F775_42378, F775_42493, F775_42603, F775_42755, F775_42842, F775_42961, F775_43039, F775_43092, F775_43145, F775_43208, F775_43222, F775_43225, F775_43272, F775_43354, F775_43474, F775_43533,
F775_43571, F775_43581, F775_43639, F775_43810, F775_43814, F775_43861, F775_43952, F775_43954, F775_43983, F775_44014, F775_52440, F775_52477, F775_52503, F775_52691, F775_52694, F775_52707, F775_52712
